Organism: Marinobacter guineae. Proteins placed by automatic annotation (unreviewed entries).

Sub-pathway: L-homoserine from L-aspartate
Step 1 of 3: aspartate kinase (EC 2.7.2.4). Genes: CLH62_19740 (A0A2G1VAB4)
  L-aspartate + ATP = 4-phospho-L-aspartate + ADP [RHEA:23776]
Step 2 of 3: aspartate-semialdehyde dehydrogenase (EC 1.2.1.11). Genes: asd (CLH62_01355, A0A2G1VID6)
  L-aspartate 4-semialdehyde + phosphate + NADP(+) = 4-phospho-L-aspartate + NADPH + H(+) [RHEA:24284]
Step 3 of 3: homoserine dehydrogenase (EC 1.1.1.3). Genes: CLH62_16670 (A0A2G1VCP4)
  L-homoserine + NAD(+) = L-aspartate 4-semialdehyde + NADH + H(+) [RHEA:15757]

Sub-pathway: O-succinyl-L-homoserine from L-homoserine
Step 1 of 1: homoserine O-succinyltransferase (EC 2.3.1.46). Genes: metXS (CLH62_08395, A0A2G1VFT1)
  L-homoserine + succinyl-CoA = O-succinyl-L-homoserine + CoA [RHEA:22008]

Sub-pathway: L-homocysteine from O-succinyl-L-homoserine
Step 1 of 1. Genes: metZ (CLH62_01300, A0A2G1VHQ0)
  O-succinyl-L-homoserine + hydrogen sulfide = L-homocysteine + succinate [RHEA:27826]

Sub-pathway: L-methionine from L-homocysteine (MetE route)
Step 1 of 1: 5-methyltetrahydropteroyltriglutamate--homocysteine S-methyltransferase (EC 2.1.1.14). Genes: metE (CLH62_19185, A0A2G1VBF0)
  5-methyltetrahydropteroyltri-L-glutamate + L-homocysteine = tetrahydropteroyltri-L-glutamate + L-methionine [RHEA:21196]

Sub-pathway: L-methionine from L-homocysteine (MetH route)
Step 1 of 1: methionine synthase (EC 2.1.1.13). Genes: CLH62_01165 (A0A2G1VHH7)
  (6S)-5-methyl-5,6,7,8-tetrahydrofolate + L-homocysteine = (6S)-5,6,7,8-tetrahydrofolate + L-methionine [RHEA:11172]

Pathway: L-methionine biosynthesis via de novo pathway (amino-acid biosynthesis) in Marinobacter guineae.
